Organism: Mariniflexile TRM1-10, genome GCF_003425985.1 (Bacteroidota); 6 of 8 orthologous groups of one pathway present.

- CysN, Sulfate adenylyltransferase large subunit (COG2895; EC 2.7.7.4): CJ739_RS10445 (WP_117175045.1, 415 aa)
  sulfate + ATP + H(+) = adenosine 5'-phosphosulfate + diphosphate
- CysC, Adenylylsulfate kinase (COG0529; EC 2.7.1.25): CJ739_RS00895 (WP_117172190.1, 194 aa)
  adenosine 5'-phosphosulfate + ATP = 3'-phosphoadenylyl sulfate + ADP + H(+)
- CysH, Phosphoadenylyl sulfate (PAPS) reductase (COG0175; EC 1.8.4.8): CJ739_RS10435 (WP_117175041.1, 206 aa), CJ739_RS10440 (WP_117175043.1, 301 aa)
  [thioredoxin]-disulfide + sulfite + adenosine 3',5'-bisphosphate + 2 H(+) = [thioredoxin]-dithiol + 3'-phosphoadenylyl sulfate
- CysI, Sulfite reductase beta subunit (hemoprotein) (COG0155; EC 1.8.1.2): CJ739_RS10450 (WP_117175047.1, 700 aa), CJ739_RS18760 (WP_117178116.1, 475 aa)
  hydrogen sulfide + 3 NADP(+) + 3 H2O = sulfite + 3 NADPH + 4 H(+)
- CysE, Serine acetyltransferase (COG1045; EC 2.3.1.30): CJ739_RS00745 (WP_117172163.1, 183 aa), CJ739_RS10470 (WP_117175055.1, 256 aa), CJ739_RS16730 (WP_117177368.1, 214 aa), CJ739_RS16735 (WP_117177370.1, 228 aa), CJ739_RS20720 (WP_117177401.1, 188 aa)
  L-serine + acetyl-CoA = O-acetyl-L-serine + CoA
- CysK, Cysteine synthase (COG0031; EC 2.5.1.47): CJ739_RS10475 (WP_117175057.1, 295 aa), CJ739_RS16540 (WP_117177291.1, 346 aa)
  O-acetyl-L-serine + hydrogen sulfide = L-cysteine + acetate
Not found in this genome: MET3 (COG2046), CysJ (COG0369)

Pathway or system: Cysteine biosynthesis.
